# C5-Branched dibasic acid metabolism - Muriicola soli
KEGG pathway mur00660
Organism: Muriicola soli (Prokaryotes > Bacteria > Bacteroidota > Muriicola)
Derived from the reference map by orthology, which does not show that the pathway is active here.
Class: Metabolism > Carbohydrate metabolism

Isoleucine biosynthesis, pyruvate => 2-oxobutanoate (module M00535, complete in this genome):
Step 1: Pyruvate => (R)-2-Methylmalate. Acetyl-CoA + Pyruvate + H2O <=> (R)-2-Methylmalate + CoA (R07399, EC 2.3.3.21). Catalysed by (R)-citramalate synthase: EQY75_05780.
Step 2: (R)-2-Methylmalate <=> 2-Methylmaleate. (R)-2-Methylmalate <=> 2-Methylmaleate + H2O (R03896, EC 4.2.1.35). Catalysed by 3-isopropylmalate/(R)-2-methylmalate dehydratase large subunit: leuC (EQY75_05790); 3-isopropylmalate/(R)-2-methylmalate dehydratase small subunit: leuD (EQY75_05785).
Step 3: 2-Methylmaleate <=> D-erythro-3-Methylmalate. 2-Methylmaleate + H2O <=> D-erythro-3-Methylmalate (R03898, EC 4.2.1.35). Catalysed by 3-isopropylmalate/(R)-2-methylmalate dehydratase large subunit: leuC; 3-isopropylmalate/(R)-2-methylmalate dehydratase small subunit: leuD.
Step 4: D-erythro-3-Methylmalate <=> 2-Oxobutanoate. 2-Oxobutanoate + CO2 + NADH + H+ <=> D-erythro-3-Methylmalate + NAD+ (R00994, EC 1.1.1.85). Catalysed by 3-isopropylmalate dehydrogenase: leuB (EQY75_05775), leuB (EQY75_07195).

Further reactions:
  Pyruvate => (S)-2-Acetolactate. (S)-2-Acetolactate + CO2 <=> 2 Pyruvate (R00226, EC 2.2.1.6). Catalysed by acetolactate synthase I/II/III large subunit: ilvB (EQY75_05755); acetolactate synthase I/III small subunit: ilvN (EQY75_05760).
  Itaconate <=> Itaconyl-CoA. ATP + Itaconate + CoA <=> ADP + Orthophosphate + Itaconyl-CoA (R02404, EC 6.2.1.5). Catalysed by succinyl-CoA synthetase alpha subunit: sucD (EQY75_06580).

Modules complete in this genome:
  Isoleucine biosynthesis, pyruvate => 2-oxobutanoate (M00535)
